EMBL GEMs Duganella zoogloeoides ATCC 25935, a genome-scale metabolic model of Duganella zoogloeoides ATCC 25935: subsystems with one or two reactions
The model file names no subsystems; reactions are grouped by the subsystem or pathway that their identifiers have in BiGG, VMH, KEGG or MetaCyc, so a group may be only a fragment of its pathway.

Benzoate degradation
- CoA + 3-Oxoadipyl-CoA → Acetyl-CoA + Succinyl-CoA in the cytosol. 3-oxoadipyl-CoA thiolase (EC 2.3.1.174), encoded by pcaF or F460_RS0122275 or pcaF.

Urea cycle and metabolism of amino groups
- 4-Aminobutanal + H2O + NADP+ → 4-Aminobutanoate + 2 H+ + NADPH in the cytosol. 4-Aminobutyraldehyde:NAD+ oxidoreductase (EC 1.2.1.3), encoded by F460_RS0127265 or F460_RS0104040.

Purine synthesis
- Adenosine + GTP → AMP + GDP + H+ in the cytosol. Adenosine kinase, encoded by F460_RS0117975.
- Adenosine + DGTP → AMP + DGDP + H+ in the cytosol. Adenosine kinase, encoded by F460_RS0117975.

Coenzymes and prosthetic groups
- 5-amino-1-(5-phospho-D-ribosyl)imidazole + H2O → 4-Amino-5-hydroxymethyl-2-methylpyrimidine + Glycolaldehyde + 0.5 O2 + Phosphate in the cytosol. 4 amino 5 hydroxymethyl 2 methylpyrimidine synthetase, no gene assigned.

Purine metabolism (De novo)
- 5-amino-1-(5-phospho-D-ribosyl)imidazole + ATP + CO2 + H2O → 5-amino-1-(5-phospho-D-ribosyl)imidazole-4-carboxylate + ADP + 2 H+ + Phosphate in the cytosol. Phosphoribosylaminoimidazole carboxylase  ATP dependent, encoded by purE and F460_RS0121440.

IMP Biosynthesis
- 5-amino-1-(5-phospho-D-ribosyl)imidazole + CO2 ⇌ 5-amino-1-(5-phospho-D-ribosyl)imidazole-4-carboxylate + H+ in the cytosol. Phosphoribosylaminoimidazole carboxylase (EC 4.1.1.21), encoded by purE or (purE and F460_RS0121440).

Glycerolipid metabolism
- D-Glyceraldehyde + H+ + NADPH → Glycerol + NADP+ in the cytosol. Alcohol dehydrogenase  glycerol  NADP (EC 1.1.1.72), encoded by F460_RS0121855.
- D-Glyceraldehyde + H2O + NAD+ → (R)-Glycerate + 2 H+ + NADH in the cytosol. D-Glyceraldehyde dehydrogenase (EC 1.2.1.3), encoded by F460_RS0127265 or F460_RS0109645 or F460_RS0104040.

Redox Metabolism
- Hydrogen peroxide + Methanol → Formaldehyde + 2 H2O in the cytosol. Peroxidase (multiple substrates) (EC 1.11.1.7), encoded by katG.
- Formaldehyde + H2O + NAD+ → Formate + 2 H+ + NADH in the cytosol. Aldehyde dehydrogenase  formaldehyde  NAD (EC 1.2.1.46), encoded by F460_RS0109645.

beta-Alanine metabolism
- Beta-Alanine + Pyruvate ⇌ L-Alanine + Malonate semialdehyde in the cytosol. B alanine pyruvate aminotransferase (EC 2.6.1.18), no gene assigned.

Alternate Carbon and Nitrogen source, Amines and Polyamines Metabolism
- Betaine aldehyde + H2O + NADP+ → Glycine betaine + 2 H+ + NADPH in the cytosol. Betaine-aldehyde dehydrogenase (EC 1.2.1.8), encoded by F460_RS0114285.
- H2O + Choline sulfate → Choline + H+ + Sulfate in the cytosol. CHOLINE-SULFATASE-RXN (EC 3.1.6.6), no gene assigned.

Cellulose Metabolism
- Phosphate + Cellobiose ⇌ D-Glucose 1-phosphate + D-Glucose in the cytosol. Cellobiose phosphorylase (EC 2.4.1.20), encoded by F460_RS0120110.
- 124 H2O + Celluose (n=500 repeating units, beta-1,4 glc) → 125 Cellulose (n=4 repeating units) in the extracellular space. Endoglucanase (beta-1,4 glc) (extracellular), encoded by WP_019921644.1.

Transport, ABC system
- ATP [cytosol] + H2O [cytosol] + Choline sulfate [periplasm] → ADP [cytosol] + H+ [cytosol] + Phosphate [cytosol] + Choline sulfate [cytosol]. Choline sulfate ABC transporter, no gene assigned.

Nucleotide Metabolism
- CMP + H+ + H2O → Ammonium + UMP in the cytosol. CMP deaminase (EC 3.5.4.12), encoded by F460_RS30610.
- H+ + H2O + 5-Methylcytosine ⇌ Ammonium + Thymine in the cytosol. 5-Methylcytosine aminohydrolase (EC 3.5.4.1), encoded by tadA.

cyanophycin metabolism
- 2 H2O + Cyanophycin (multi-Larginyl-poli [L--aspartic acid]) polimer (n+2) → L-Arginine + L-Aspartate + Cyanophycin (multi-Larginyl-poli [L--aspartic acid]) polimer (n) in the cytosol. Cyanophycinase, encoded by WP_019919990.1.
- L-Arginine + L-Aspartate + 2 ATP + Cyanophycin (multi-Larginyl-poli [L--aspartic acid]) polimer (n) → 2 ADP + 2 H+ + 2 Phosphate + Cyanophycin (multi-Larginyl-poli [L--aspartic acid]) polimer (n+2) in the cytosol. Cyanophycin sinthetase, encoded by cphA.

Secondary transporters
- 2-Dehydro-3-deoxy-D-gluconate [extracellular space] + H+ [extracellular space] ⇌ 2-Dehydro-3-deoxy-D-gluconate [cytosol] + H+ [cytosol]. 2-dehydro-3-deoxy-D-gluconate transport via proton symport, reversible, no gene assigned.
- H+ [extracellular space] + D-Sorbitol [extracellular space] → H+ [cytosol] + D-Sorbitol [cytosol]. D sorbitol transport in via proton symport, encoded by F460_RS0100040.

Folate biosynthesis
- Dihydroneopterin → Glycolaldehyde + 2 Amino 4 hydroxy 6 hydroxymethyl 7 8 dihydropteridine in the cytosol. Dihydroneopterin aldolase, no gene assigned.
- 4-Aminobenzoate + 2 Amino 4 hydroxy 6 hydroxymethyl 7 8 dihydropteridine → Dihydropteroate + H2O in the cytosol. Dihydropteroate synthase, encoded by folP.

Phenylacetyl-CoA pathway
- CoA + 2 H2O + 1,2-Dihydroxy-1,2-dihydrophenylacetyl-CoA → (3S)-3-Hydroxyadipyl-CoA + Acetyl-CoA + H+ + H2 in the cytosol. 1,2-Dihydroxy-1,2-dihydrophenylacetyl-CoA Hydratase/Isomerase/Ketothiolase complex, encoded by paaZ and pcaF and F460_RS0118315.

Riboflavin metabolism
- GTP + 3 H2O → Formate + 2 H+ + Diphosphate + 2 5 Diamino 6 hydroxy 4 5 phosphoribosylamino pyrimidine in the cytosol. GTP cyclohydrolase II, encoded by ribA or F460_RS0104730.
- H+ + H2O + 2 5 Diamino 6 hydroxy 4 5 phosphoribosylamino pyrimidine → 5-Amino-6-(5'-phosphoribosylamino)uracil + Ammonium in the cytosol. Diaminohydroxyphosphoribosylaminopyrimidine deaminase, encoded by ribD.

Methane metabolism
- Formate + NAD+ → CO2 + NADH in the cytosol. Formate dehydrogenase (EC 1.2.1.2), encoded by (F460_RS0101815 and fdhD) or (fdxH and F460_RS0103785 and fdhE).

Energy Metabolism
- 2 Fe3+ [extracellular space] + Ubiquinol [cytosol] → 2 Fe2+ [extracellular space] + 2 H+ [extracellular space] + Ubiquinone [cytosol]. Quinon:iron(III) oxidoreductase, no gene assigned.
- 3 H+ [cytosol] + NADH [cytosol] + Ubiquinone [cytosol] → NAD+ [cytosol] + 2 H+ [extracellular space] + Ubiquinol [cytosol]. NADH dehydrogenase, encoded by nuoF.

Membrane bioenergetics
- FMN + H+ + NADPH → NADP+ + Flavin mononucleotide reduced in the cytosol. FMN reductase  NADPH dependent, no gene assigned.

Photosynthesis
- H+ + NADP+ + 2 Reduced ferredoxin ⇌ NADPH + 2 Oxidized ferredoxin in the cytosol. Ferredoxin---NADP+ reductase (EC 1.18.1.2), no gene assigned.

Putative Transporters
- D-Galactarate [extracellular space] + H+ [extracellular space] ⇌ D-Galactarate [cytosol] + H+ [cytosol]. D-galactarte transport via proton symport, reversible, encoded by WP_019921931.1.
- D-Glucarate [extracellular space] + H+ [extracellular space] ⇌ D-Glucarate [cytosol] + H+ [cytosol]. D-glucarate transport via proton symport, reversible, encoded by F460_RS0105490 or WP_019921931.1.

Galactose metabolism
- Alpha-D-Galactose 1-phosphate + H+ + UTP ⇌ Diphosphate + UDPgalactose in the cytosol. Galactose 1 phosphate uridylyltransferase (EC 2.7.7.64), no gene assigned.

Membrane Metabolism
- 5 L Glutamyl L alanine → L-Alanine + 5-Oxoproline in the cytosol. GGLUCT2, no gene assigned.

Calvin cycle/Pentose phosphate pathway
- (R)-S-Lactoylglutathione ⇌ Reduced glutathione + Methylglyoxal in the cytosol. Glyoxalase I; Ni-dependent (EC 4.4.1.5), encoded by gloA.

Glutathione metabolism
- 2 Reduced glutathione + Hydrogen peroxide → Oxidized glutathione + 2 H2O in the cytosol. Glutathione peridoxase (EC 1.11.1.9), encoded by F460_RS0103300 or F460_RS0122585 or F460_RS0125780.
- ATP + 2 H2O + 5-Oxoproline → ADP + L-Glutamate + H+ + Phosphate in the cytosol. 5-Oxoproline amidohydrolase (ATP-hydrolysing) (ir) (EC 3.5.2.9), encoded by F460_RS0107210.

Butanoate metabolism
- CO2 + H2O ⇌ H+ + Bicarbonate in the cytosol. HCO3 equilibration reaction (EC 4.2.1.1), encoded by F460_RS0121125 or WP_051120323.1 (can also be spontaneous).

Terpenoid backbone biosynthesis
- Hydroxymethylglutaryl CoA → Acetoacetate + Acetyl-CoA in the cytosol. Hydroxymethylglutaryl-CoA lyase (EC 4.1.3.4), encoded by F460_RS0123355.

Anaplerotic Pathway
- Menaquinol 8 + 2 Pyruvate + Dihydrolipoyl carrier protein LarG ⇌ 2 D-Lactate + Menaquinone 8 + Lipoyl carrier protein LarG in the cytosol. Lactate dehydrogenase, no gene assigned.

Laminarine Metabolism
- H2O + Laminaribiose → 2 D-Glucose in the cytosol. Laminaribiase, encoded by F460_RS0123745 or F460_RS0108565.

Polyprenyl Metabolism
- 2-C-methyl-D-erythritol 2,4-cyclodiphosphate + H+ → 1-hydroxy-2-methyl-2-(E)-butenyl 4-diphosphate + H2O in the cytosol. 2C-methyl-D-erythritol 2,4 cyclodiphosphate dehydratase, encoded by ispG.

1 2 Propanediol Catabolism
- CoA + NAD+ + Propanal ⇌ H+ + NADH + Propanoyl-CoA in the cytosol. Methylmalonate-semialdehyde dehydrogenase (propanol) (EC 1.2.1.87), encoded by mmsA.

Inositol Metabolism
- CoA + Malonate semialdehyde + NAD+ → Acetyl-CoA + CO2 + NADH in the cytosol. Methylmalonate-semialdehyde dehydrogenase (malonic semialdehyde) (EC 1.2.1.27), encoded by mmsA.

Propanoate metabolism
- CoA + NAD+ + (S)-Methylmalonate semialdehyde → CO2 + NADH + Propanoyl-CoA in the cytosol. (S)-Methylmalonate semialdehyde:NAD+ oxidoreductase (CoA-propanoylating) (EC 1.2.1.27), encoded by mmsA.

Respiratory chain
- H+ + NADPH + Menaquinone 6 → NADP+ + Menaquinol 6 in the cytosol. NADPHQR, encoded by F460_RS0116195.

Channel-type facilitator
- Nitrite [cytosol] → Nitrite [extracellular space]. Nitrite transport, extracellular, encoded by F460_RS0127425.

Other
- H+ + Ammonia ⇌ Ammonium in the cytosol. Ammomnium proton dissociation, spontaneous (no gene).

Biomass and maintenance functions
- ATP + H2O → ADP + H+ + Phosphate in the cytosol. Nucleoside-triphosphatase (ATP) (EC 3.6.4.9), encoded by rsgA or hflB or dnaK or F460_RS0114750.
- ATP + H2O → ADP + H+ + Phosphate in the cytosol. ATP maintenance requirement (EC 3.6.1.15, 3.6.1.3, 3.6.1.5), spontaneous (no gene).

Arabinogalactan biosynthesis
- DTDP-L-rhamnose + Undecaprenyl diphospho N-acetyl-glucosamine → DTDP + H+ + Rhamanosyl-N-acetylglucosamyl-undecaprenyl diphosphate in the cytosol. Rhamnosyltransferase (LPS O16 antigen biosynthesis), no gene assigned.

Amino Acid Metabolism
- N2-Acetyl-L-ornithine + L-Glutamate ⇌ N-Acetyl-L-glutamate + Ornithine in the cytosol. Ornithine transacetylase (EC 2.3.1.35), encoded by argJ or F460_RS0120210.

Photorespiration/Glyoxylate Degredation
- H+ + Oxalate → CO2 + Formate in the cytosol. Oxalate decarboxylase (EC 4.1.1.2), encoded by F460_RS0118740.

Gluconeogenesis
- H+ + Pyruvate + Lipoamide → CO2 + S-Acetyldihydrolipoamide in the cytosol. Pyruvate dehydrogenase (lipoamide) (EC 1.2.4.1), encoded by aceE.
- CoA + S-Acetyldihydrolipoamide ⇌ Acetyl-CoA + Dihydrolipoamide in the cytosol. Pyruvate dehydrogenase (dihydrolipoamide) reversible (EC 2.3.1.12), encoded by aceF.

Phenylalanine metabolism
- H2 + O2 + Phenylacetyl-CoA → 1,2-Dihydroxy-1,2-dihydrophenylacetyl-CoA in the cytosol. Phenylacetyl-CoA oxygenase/reductase, encoded by paaK and paaC and F460_RS0118335 and paaA and WP_084670084.1.

Respiration
- ATP + Diphosphate → ADP + Inorganic triphosphate in the cytosol. Polyphosphate kinase, encoded by ppk1 or F460_RS0122595.
- ATP + Phosphate → ADP + Diphosphate in the cytosol. Polyphosphate kinase, encoded by F460_RS0122595.

Vitamin B6 metabolism
- O2 + Pyridoxine → Hydrogen peroxide + Pyridoxal in the cytosol. Pyridoxine oxidase (EC 1.4.3.5), encoded by WP_019921015.1 or pdxH.

Pyridoxine Metabolism
- 2 Hydrogen peroxide + Pyridoxamine → 2 H2O + Ammonium + 0.5 O2 + Pyridoxal in the cytosol. Pyridoxal oxidase (EC 1.4.3.5), encoded by pdxH.

Pentose and glucuronate interconversions
- H+ [extracellular space] + Ribitol [extracellular space] → H+ [cytosol] + Ribitol [cytosol]. Ribitol transport in via proton symporter, no gene assigned.
- NAD+ + Ribitol ⇌ H+ + NADH + D-Ribulose in the cytosol. Ribitol dehydrogenase (EC 1.1.1.56), encoded by F460_RS0112330.

Oxidoreduction of electron transfer metabolites
- H+ + NADPH + Succinyl-CoA ⇌ CoA + NADP+ + Succinic semialdehyde in the cytosol. Succinyl-coA reductase (NADPH) (EC 1.2.1.76), encoded by gabD.

SUCC transport
- ATP [cytosol] + H2O [cytosol] + Succinate [extracellular space] → ADP [cytosol] + H+ [cytosol] + Phosphate [cytosol] + Succinate [cytosol]. Succinate transport via ABC system, encoded by F460_RS0125545.

SUC transport
- ATP [cytosol] + H2O [cytosol] + Sucrose [extracellular space] → ADP [cytosol] + H+ [cytosol] + Phosphate [cytosol] + Sucrose [cytosol]. Sucrose transport in via ABC transport, no gene assigned.

Lipopolysaccharide biosynthesis
- DTDP-L-rhamnose + NADP+ ⇌ DTDP-4-dehydro-6-deoxy-L-mannose + H+ + NADPH in the cytosol. DTDP-4-dehydrorhamnose reductase (EC 1.1.1.133), encoded by F460_RS0105075.

Cofactor and Prosthetic Group Metabolism
- Hydrogen peroxide + Reduced thioredoxin → 2 H2O + Oxidized thioredoxin in the cytosol. Hydrogen peroxide reductase (thioredoxin) (EC 1.11.1.16), encoded by F460_RS0103300 or (WP_019922613.1 and trxA).

UREA CYCLE
- 2 H+ + H2O + Urea → CO2 + 2 Ammonium in the cytosol. Urease (EC 3.5.1.5), encoded by F460_RS0101325 and F460_RS0101330 and ureC.